A KEGG organism pathway
Organism: Scyliorhinus torazame (cloudy catshark) (Eukaryotes > Animals > other Vertebrates > Cartilaginous fishes)
Genes are placed on KEGG's reference pathway by orthology. The organism may not use every step.
Only part of this genome's gene assignments is listed here.

Genes:
  ube2r2 (140409111): ubiquitin-conjugating enzyme E2 R [K02207; EC 2.3.2.23]
  140387940: ubiquitin-large subunit ribosomal protein L40e [K02927]
  140404440: ubiquitin-ribosomal protein eS31 fusion protein-like [K02977]
  140425033: cullin 1 [K03347]
  anapc1 (140411077): anaphase-promoting complex subunit 1 [K03348]
  cdc27 (140398323): anaphase-promoting complex subunit 3 [K03350]
  cdc16 (140391495): anaphase-promoting complex subunit 6 [K03353]
  anapc7 (140407826): anaphase-promoting complex subunit 7 [K03354]
  cdc23 (140426794): anaphase-promoting complex subunit 8 [K03355]
  anapc10 (140408648): anaphase-promoting complex subunit 10 [K03357]
  anapc11 (140395565): anaphase-promoting complex subunit 11 [K03358]
  fzr1a (140395104): cell division cycle 20-like protein 1, cofactor of APC complex [K03364]
  140426286: cell division cycle 20-like protein 1, cofactor of APC complex [K03364]
  140403836: E3 ubiquitin-protein ligase RBX1 [K03868; EC 2.3.2.32]
  cul3b (140389893): cullin 3 [K03869]
  cul2 (140424837): cullin 2 [K03870]
  eloca (140385416): elongin-C [K03872]
  siah1 (140430609): E3 ubiquitin-protein ligase SIAH1 [K04506; EC 2.3.2.27]
  140390174: ubiquitin-conjugating enzyme E2 L3 [K04552; EC 2.3.2.23]
  ube2j2 (140392699): ubiquitin-conjugating enzyme E2 J2 [K04554; EC 2.3.2.23]
  ube2g2 (140394907): ubiquitin-conjugating enzyme E2 G2 [K04555; EC 2.3.2.23]
  ube2kb (140408842): ubiquitin-conjugating enzyme (huntingtin interacting protein 2) [K04649; EC 2.3.2.23]
  smurf1 (140394092): E3 ubiquitin ligase SMURF1/2 [K04678; EC 2.3.2.26]
  smurf2 (140395661): E3 ubiquitin ligase SMURF1/2 [K04678; EC 2.3.2.26]
  pias1b (140387401): E3 SUMO-protein ligase PIAS1 [K04706; EC 2.3.2.-]
  ube2d1b (140393008): ubiquitin-conjugating enzyme E2 D [K06689; EC 2.3.2.23]
  140396796: ubiquitin-conjugating enzyme E2 D [K06689; EC 2.3.2.23]
  140408250: ubiquitin-conjugating enzyme E2 D [K06689; EC 2.3.2.23]
  ube2d2 (140426932): ubiquitin-conjugating enzyme E2 D [K06689; EC 2.3.2.23]
  140396834: Rho-related BTB domain-containing protein 1/2 [K07868]
  stub1 (140394461): STIP1 homology and U-box containing protein 1 [K09561; EC 2.3.2.27]
  cop1 (140426713): E3 ubiquitin-protein ligase RFWD2 [K10143; EC 2.3.2.27]
  fbxw7 (140408612): F-box and WD-40 domain protein 7 [K10260]
  klhl13 (140420910): kelch-like protein 9/13 [K10447]
  det1 (140387458): de-etiolated-1 [K10571]
  ube2g1a (140386650): ubiquitin-conjugating enzyme E2 G1 [K10575; EC 2.3.2.23]
  ube2g1b (140407860): ubiquitin-conjugating enzyme E2 G1 [K10575; EC 2.3.2.23]
  ube2h (140387873): ubiquitin-conjugating enzyme E2 H [K10576; EC 2.3.2.23]
  140394213: SUMO-conjugating enzyme UBC9-B-like [K10577]
  ube2na (140388147): ubiquitin-conjugating enzyme E2 N [K10580; EC 2.3.2.23]
  birc6 (140426916): baculoviral IAP repeat-containing protein 6 (apollon) [K10586; EC 2.3.2.23]
  ube3a (140392036): ubiquitin-protein ligase E3 A [K10587; EC 2.3.2.26]
  ube3b (140392980): ubiquitin-protein ligase E3 B [K10588; EC 2.3.2.26]
  ube3c (140424799): ubiquitin-protein ligase E3 C [K10589; EC 2.3.2.26]
  trip12 (140389639): E3 ubiquitin-protein ligase TRIP12 [K10590; EC 2.3.2.26]
  ubr5 (140385194): E3 ubiquitin-protein ligase EDD1 [K10593; EC 2.3.2.26]
  herc2 (140392043): E3 ubiquitin-protein ligase HERC2 [K10595; EC 2.3.2.26]
  ube4b (140392561): ubiquitin conjugation factor E4 B [K10597; EC 2.3.2.27]
  prpf19 (140410130): pre-mRNA-processing factor 19 [K10599; EC 2.3.2.27]
  cul4b (140421134): cullin 4 [K10609]
  140428224: cullin 4 [K10609]
  ddb1 (140431069): DNA damage-binding protein 1 [K10610]
  140391834: cullin 5 [K10612]
  uba3 (140388318): NEDD8-activating enzyme E1 [K10686; EC 6.2.1.64]
  ube2wb (140385417): ubiquitin-conjugating enzyme E2 W [K10688; EC 2.3.2.23, 2.3.2.25]
  anapc13 (140398233): anaphase-promoting complex subunit 13 [K12456]
  ube2e3 (140392146): ubiquitin-conjugating enzyme E2 E [K20217; EC 2.3.2.23]
  140425231: ubiquitin-conjugating enzyme E2 E [K20217; EC 2.3.2.23]
  anapc15 (140392139): anaphase-promoting complex subunit 15 [K25228]
  anapc16 (140403513): anaphase-promoting complex subunit 16 [K25229]

This pathway is Ubiquitin mediated proteolysis - Scyliorhinus torazame (cloudy catshark).
KEGG pathway stoz04120
Class: Genetic Information Processing > Folding, sorting and degradation
